# Pyruvate metabolism - Flavobacterium psychrophilum CSF259-93
KEGG pathway fpc00620
Organism: Flavobacterium psychrophilum CSF259-93 (Prokaryotes > Bacteria > Bacteroidota > Flavobacterium)
Genes are placed on KEGG's reference pathway by orthology. The organism may not use every step.
Class: Metabolism > Carbohydrate metabolism

Pyruvate oxidation, pyruvate => acetyl-CoA (module M00307, complete in this genome)
1. Pyruvate + Thiamin diphosphate => 2-(alpha-Hydroxyethyl)thiamine diphosphate. Pyruvate + Thiamin diphosphate <=> 2-(alpha-Hydroxyethyl)thiamine diphosphate + CO2 (R00014, EC 1.2.4.1). Catalysed by pyruvate dehydrogenase E1 component subunit alpha: FPSM_02300; pyruvate dehydrogenase E1 component subunit beta: FPSM_00373.
2. 2-(alpha-Hydroxyethyl)thiamine diphosphate + Enzyme N6-(lipoyl)lysine <=> [Dihydrolipoyllysine-residue acetyltransferase] S-acetyldihydrolipoyllysine + Thiamin diphosphate (R03270, EC 1.2.4.1). Catalysed by pyruvate dehydrogenase E1 component subunit alpha: FPSM_02300; pyruvate dehydrogenase E1 component subunit beta: FPSM_00373.
3. [Dihydrolipoyllysine-residue acetyltransferase] S-acetyldihydrolipoyllysine <=> Acetyl-CoA + Enzyme N6-(dihydrolipoyl)lysine. Acetyl-CoA + Enzyme N6-(dihydrolipoyl)lysine <=> CoA + [Dihydrolipoyllysine-residue acetyltransferase] S-acetyldihydrolipoyllysine (R02569, EC 2.3.1.12). Catalysed by pyruvate dehydrogenase E2 component (dihydrolipoyllysine-residue acetyltransferase): FPSM_02299.
- Alternative to steps 1-3: Pyruvate => Acetyl-CoA. Pyruvate + CoA + NAD+ <=> Acetyl-CoA + CO2 + NADH + H+ (R00209, EC 1.2.1.104). Catalysed by pyruvate dehydrogenase E1 component subunit alpha: FPSM_02300; pyruvate dehydrogenase E1 component subunit beta: FPSM_00373; dihydrolipoyl dehydrogenase: FPSM_01070, FPSM_01615; pyruvate dehydrogenase E2 component (dihydrolipoyllysine-residue acetyltransferase): FPSM_02299.
4. Enzyme N6-(dihydrolipoyl)lysine <=> Enzyme N6-(lipoyl)lysine. Enzyme N6-(dihydrolipoyl)lysine + NAD+ <=> Enzyme N6-(lipoyl)lysine + NADH + H+ (R07618, EC 1.8.1.4). Catalysed by dihydrolipoyl dehydrogenase: FPSM_01070, FPSM_01615.

Further reactions
- (S)-Malate <=> Pyruvate + CO2. (S)-Malate + NADP+ <=> Pyruvate + CO2 + NADPH + H+ (R00216, EC 1.1.1.40). Catalysed by malate dehydrogenase (oxaloacetate-decarboxylating)(NADP+): FPSM_00662.
- Oxaloacetate <=> (S)-Malate. (S)-Malate + NAD+ <=> Oxaloacetate + NADH + H+ (R00342, EC 1.1.1.37). Catalysed by malate dehydrogenase: FPSM_01809.
- Phosphoenolpyruvate => Pyruvate. ATP + Pyruvate <=> ADP + Phosphoenolpyruvate (R00200, EC 2.7.1.40). Catalysed by pyruvate kinase: FPSM_00230.
- Acetate <=> Acetyl adenylate. ATP + Acetate <=> Diphosphate + Acetyl adenylate (R00316, EC 6.2.1.1). Catalysed by acetyl-CoA synthetase: FPSM_01342.
- Acetyl adenylate <=> Acetyl-CoA. Acetyl adenylate + CoA <=> AMP + Acetyl-CoA (R00236, EC 6.2.1.1). Catalysed by acetyl-CoA synthetase: FPSM_01342.
- Acetyl-CoA => Acetoacetyl-CoA. 2 Acetyl-CoA <=> CoA + Acetoacetyl-CoA (R00238, EC 2.3.1.9). Catalysed by acetyl-CoA C-acetyltransferase: FPSM_01228, FPSM_01545.
- Acetyl-CoA => Malonyl-CoA. ATP + Acetyl-CoA + HCO3- <=> ADP + Orthophosphate + Malonyl-CoA (R00742, EC 6.4.1.2). Catalysed by acetyl-CoA carboxylase, biotin carboxylase subunit: FPSM_02506; acetyl-CoA carboxylase carboxyl transferase subunit alpha: FPSM_01719; acetyl-CoA carboxylase carboxyl transferase subunit beta: FPSM_00358; acetyl-CoA carboxylase biotin carboxyl carrier protein: FPSM_02507.
- Oxaloacetate <=> Phosphoenolpyruvate. ATP + Oxaloacetate <=> ADP + Phosphoenolpyruvate + CO2 (R00341, EC 4.1.1.49). Catalysed by phosphoenolpyruvate carboxykinase (ATP): FPSM_02504.
- Phosphoenolpyruvate => Pyruvate. Nucleoside triphosphate + Pyruvate <=> NDP + Phosphoenolpyruvate (R02320, EC 2.7.1.40). Catalysed by pyruvate kinase: FPSM_00230.
- (S)-Malate <=> Fumarate. (S)-Malate <=> Fumarate + H2O (R01082, EC 4.2.1.2). Catalysed by fumarate hydratase, class II: FPSM_01207.
- (S)-Malate <=> Oxaloacetate. (S)-Malate + FAD <=> Oxaloacetate + FADH2 (R01257, EC 1.1.5.4). Catalysed by malate dehydrogenase (quinone): FPSM_01053.
- Acetaldehyde <=> Acetate. Acetaldehyde + NAD+ + H2O <=> Acetate + NADH + H+ (R00710, EC 1.2.1.3). Catalysed by aldehyde dehydrogenase (NAD+): FPSM_01484.
- (R)-S-Lactoylglutathione <=> Methylglyoxal. (R)-S-Lactoylglutathione <=> Glutathione + Methylglyoxal (R02530, EC 4.4.1.5). Catalysed by lactoylglutathione lyase: FPSM_02474.

Compounds on the reference map, across all species
Pyruvate; Acetyl-CoA; Acetate; Oxaloacetate; Succinate; Formate; Thiamin diphosphate; Phosphoenolpyruvate; Malonyl-CoA; Acetaldehyde; Fumarate; (S)-Malate; (S)-Lactate; Acetyl phosphate; (R)-Lactate; Acetoacetyl-CoA; (S)-Lactaldehyde; Ethanol; Methylglyoxal; (R)-Lactaldehyde; (R)-2-Hydroxybutane-1,2,4-tricarboxylate; (R)-2-Ethylmalate; alpha-Isopropylmalate; Acetylenedicarboxylate; (R)-S-Lactoylglutathione; 2-Hydroxyethylenedicarboxylate; 2-(alpha-Hydroxyethyl)thiamine diphosphate; Acetyl adenylate; 2-Propylmalate; Enzyme N6-(lipoyl)lysine; Enzyme N6-(dihydrolipoyl)lysine; [Dihydrolipoyllysine-residue acetyltransferase] S-acetyldihydrolipoyllysine

Modules complete in this genome
- Pyruvate oxidation, pyruvate => acetyl-CoA (M00307)

Related pathways
- Glycolysis / Gluconeogenesis; Citrate cycle (TCA cycle); Fatty acid biosynthesis; Alanine, aspartate and glutamate metabolism; Glycine, serine and threonine metabolism; Valine, leucine and isoleucine biosynthesis; Lysine biosynthesis; Glyoxylate and dicarboxylate metabolism; Propanoate metabolism; Butanoate metabolism; Nicotinate and nicotinamide metabolism
